L-kynurenine degradation in Cellulomonas composti

Class: Amino-acid degradation. Proteins placed by automatic annotation (unreviewed entries).

Sub-pathway: L-alanine and anthranilate from L-kynurenine
Step 1 of 1: kynureninase (EC 3.7.1.3). Genes: kynU (CCO02nite_03280, A0A511J6N6)
  L-kynurenine + H2O = anthranilate + L-alanine + H(+) [RHEA:16813]
  3-hydroxy-L-kynurenine + H2O = 3-hydroxyanthranilate + L-alanine + H(+) [RHEA:25143]
